Transferases: glycosyltransferases (EC 2.4) in the metabolic network seed_Opt83332_1 of Mycobacterium tuberculosis (strain ATCC 25618 / H37Rv)

- Nicotinate-nucleotide:dimethylbenzimidazole phospho-D-ribosyltransferase (rxn02897): nicotinate beta-D-ribonucleotide + 5,6-dimethylbenzimidazole <=> alpha-ribazole 5'-phosphate + H(+) + nicotinate [cytoplasm]. Genes: peg.2209. EC 2.4.2.21
- inosine:phosphate alpha-D-ribosyltransferase (rxn01358): alpha-D-ribose 1-phosphate + hypoxanthine <=> inosine + phosphate [cytoplasm]. Genes: peg.3310. EC 2.4.2.1, 2.4.2.28
- Adenosine:phosphate alpha-D-ribosyltransferase (rxn01138): alpha-D-ribose 1-phosphate + adenine <=> adenosine + phosphate [cytoplasm]. Genes: peg.3310. EC 2.4.2.1, 2.4.2.28
- stearoyl-lipoteichoic acid synthesis (n=24), linked, glucose substituted (rxn10300): 24 UDP + Stearoyllipoteichoic acid (n=24), linked, glucose substituted <=> 24 UDP-alpha-D-glucose + Stearoyllipoteichoic acid (n=24), linked, unsubstituted [cytoplasm]. EC 2.4.1.52
- isoheptadecanoyl-lipoteichoic acid synthesis (n=24), linked, glucose substituted (rxn10301): 24 UDP + Isoheptadecanoyllipoteichoic acid (n=24), linked, glucose substituted <=> 24 UDP-alpha-D-glucose + Isoheptadecanoyllipoteichoic acid (n=24), linked, unsubstituted [cytoplasm]. EC 2.4.1.52
- anteisoheptadecanoyl-lipoteichoic acid synthesis (n=24), linked, glucose substituted (rxn10302): 24 UDP + Anteisoheptadecanoyllipoteichoic acid (n=24), linked, glucose substituted <=> 24 UDP-alpha-D-glucose + Anteisoheptadecanoyllipoteichoic acid (n=24), linked, unsubstituted [cytoplasm]. EC 2.4.1.52
- GMP:diphosphate 5-phospho-alpha-D-ribosyltransferase (rxn00915): 5-phospho-alpha-D-ribose 1-diphosphate + guanine => GMP + diphosphate [cytoplasm]. Genes: peg.3627. EC 2.4.2.8, 2.4.2.22
- IMP:diphosphate phospho-D-ribosyltransferase (rxn00836): 5-phospho-alpha-D-ribose 1-diphosphate + hypoxanthine => IMP + diphosphate [cytoplasm]. Genes: peg.3627. EC 2.4.2.8
- Deoxyadenosine:orthophosphate ribosyltransferase (rxn01859): 2-deoxy-alpha-D-ribose 1-phosphate + adenine <=> 2'-deoxyadenosine + phosphate [cytoplasm]. Genes: peg.3310. EC 2.4.2.1
- guanosine:phosphate alpha-D-ribosyltransferase (rxn01548): alpha-D-ribose 1-phosphate + guanine <=> guanosine + phosphate [cytoplasm]. Genes: peg.3310. EC 2.4.2.1
- Deoxyguanosine:orthophosphate ribosyltransferase (rxn01446): 2-deoxy-alpha-D-ribose 1-phosphate + guanine <=> 2'-deoxyguanosine + phosphate [cytoplasm]. Genes: peg.3310. EC 2.4.2.1
- Deoxyinosine:orthophosphate ribosyltransferase (rxn01985): 2-deoxy-alpha-D-ribose 1-phosphate + hypoxanthine <=> 2'-deoxyinosine + phosphate [cytoplasm]. Genes: peg.3310. EC 2.4.2.1
- Poly(glycerol-phosphate) alpha-glucosyltransferase (rxn10193): 45 UDP + Prenol-45n teichoic acid-glucose substituted <=> 45 UDP-alpha-D-glucose + Prenol-45n teichoic acid [cytoplasm]. EC 2.4.1.52
- 1-(5-phospho-D-ribosyl)-ATP:diphosphate phospho-alpha-D-ribosyl-transferase (rxn00789): 5-phospho-alpha-D-ribose 1-diphosphate + ATP => diphosphate + 1-(5-phospho-beta-D-ribosyl)-ATP [cytoplasm]. Genes: peg.2123. EC 2.4.2.17
- 5-phosphoribosylamine:diphosphate phospho-alpha-D-ribosyltransferase (glutamate-amidating) (rxn00790): 5-phospho-alpha-D-ribose 1-diphosphate + L-glutamine + H2O => diphosphate + 5-phospho-beta-D-ribosylamine + L-glutamate [cytoplasm]. Genes: peg.809. EC 2.4.2.14
- S-methyl-5'-thioadenosine:phosphate S-methyl-5-thio-alpha-D-ribosyl-transferase (rxn01022): S-methyl-5'-thioadenosine + phosphate <=> 5-(methylsulfanyl)-alpha-D-ribose 1-phosphate + adenine [cytoplasm]. Genes: peg.535. EC 2.4.2.28
- Nicotinate D-ribonucleotide:diphosphate phosphoribosyltransferase (rxn01265): nicotinate beta-D-ribonucleotide + diphosphate <=> 5-phospho-alpha-D-ribose 1-diphosphate + H(+) + nicotinate [cytoplasm]. Genes: peg.573 or peg.1332. EC 2.4.2.11
- Nicotinate-nucleotide:pyrophosphate phosphoribosyltransferase (carboxylating) (rxn02402): 5-phospho-alpha-D-ribose 1-diphosphate + 2 H(+) + quinolinate => nicotinate beta-D-ribonucleotide + diphosphate + CO2 [cytoplasm]. Genes: peg.1598. EC 2.4.2.19
- Nicotinate D-ribonucleoside:orthophosphate ribosyltransferase (rxn01647): beta-D-ribosylnicotinate + phosphate <=> alpha-D-ribose 1-phosphate + H(+) + nicotinate [cytoplasm]. Genes: peg.3310. EC 2.4.2.1
- Orotidine-5'-phosphate:diphosphate phospho-alpha-D-ribosyl-transferase (rxn01362): 5-phospho-alpha-D-ribose 1-diphosphate + orotate => orotidine 5'-phosphate + diphosphate [cytoplasm]. Genes: peg.382. EC 2.4.2.10
- N-Ribosylnicotinamide:orthophosphate ribosyltransferase (rxn01646): beta-nicotinamide D-riboside + phosphate <=> alpha-D-ribose 1-phosphate + H(+) + nicotinamide [cytoplasm]. Genes: peg.3310. EC 2.4.2.1
- Xanthosine:orthophosphate ribosyltransferase (rxn01649): alpha-D-ribose 1-phosphate + xanthine <=> xanthosine + phosphate [cytoplasm]. Genes: peg.3310. EC 2.4.2.1
- XMP:pyrophosphate phosphoribosyltransferase (rxn01544): 5-phospho-alpha-D-ribose 1-diphosphate + xanthine => XMP + diphosphate [cytoplasm]. Genes: peg.3627. EC 2.4.2.22
- AMP:diphosphate phospho-D-ribosyltransferase (rxn00139): 5-phospho-alpha-D-ribose 1-diphosphate + adenine => diphosphate + AMP [cytoplasm]. Genes: peg.2586. EC 2.4.2.7
- N-(5-Phospho-D-ribosyl)anthranilate:pyrophosphate phosphoribosyl-transferase (rxn00791): 5-phospho-alpha-D-ribose 1-diphosphate + anthranilate => diphosphate + N-(5-phospho-beta-D-ribosyl)anthranilate [cytoplasm]. Genes: peg.2194. EC 2.4.2.18
- thymidine:phosphate deoxy-alpha-D-ribosyltransferase (rxn01146): 2-deoxy-alpha-D-ribose 1-phosphate + Thymine <=> thymidine + phosphate [cytoplasm]. Genes: peg.3317. EC 2.4.2.2, 2.4.2.4
- UDP-N-acetyl-D-glucosamine:N-acetyl-alpha-D-muramyl(oyl-L-Ala-gamma-D-Glu-L-Lys-D-Ala-D-Ala)-diphosphoundecaprenol 4-beta-N-acetylglucosaminlytransferase (rxn03933): UDP + beta-D-GlcNAc-(1->4)-Mur2Ac(oyl-L-Ala-gamma-D-Glu-L-Lys-D-Ala-D-Ala)-di-trans,octa-cis-undecaprenyl diphosphate + H(+) <=> UDP-N-acetyl-alpha-D-glucosamine + Mur2Ac(oyl-L-Ala-gamma-D-Glu-L-Lys-D-Ala-D-Ala)-di-trans,octa-cis-undecaprenyl diphosphate [cytoplasm]. Genes: peg.2155. EC 2.4.1.227
- alpha,alpha-Trehalose:orthophosphate beta-D-glucosyltransferase (rxn01966): D-glucose + beta-D-glucose 1-phosphate <=> alpha,alpha-trehalose + phosphate [cytoplasm]. Genes: peg.2008 and peg.3404. EC 2.4.1.64
- UDP-N-acetyl-D-glucosamine:undecaprenyl-diphospho-N-acetylmuramoyl-L-alanyl-gamma-D-glutamyl-meso-2,6-diaminopimeloyl-D-alanyl-D-alanine 4-beta-N-acetylglucosaminlytransferase (rxn03408): UDP + di-trans,octa-cis-undecaprenyl diphospho-[N-acetyl-alpha-D-glucosaminyl-(1->4)]-N-acetyl-alpha-D-muramoyl-L-alanyl-D-glutamyl-meso-2,6-diaminopimeloyl-D-alanyl-D-alanine + H(+) <=> UDP-N-acetyl-alpha-D-glucosamine + di-trans,octa-cis-undecaprenyl diphospho-N-acetyl-alpha-D-muramoyl-L-alanyl-D-glutamyl-meso-2,6-diaminopimeloyl-D-alanyl-D-alanine [cytoplasm]. Genes: peg.2155. EC 2.4.1.227
- UDP-N-acetyl-D-mannosamine:N-acetyl-beta-D-glucosaminyldiphosphoundecaprenol beta-1,4-N-acetylmannosaminyltransferase (rxn03852): UDP + N-acetyl-beta-D-mannosaminyl-(1->4)-N-acetyl-alpha-D-glucosaminyl di-trans,octa-cis-undecaprenyl diphosphate + H(+) <=> UDP-N-acetyl-alpha-D-mannosamine + N-acetyl-alpha-D-glucosaminyl-di-trans,octa-cis-undecaprenyl diphosphate [cytoplasm]. EC 2.4.1.187
- deoxyuridine:orthophosphate 2-deoxy-D-ribosyltransferase (rxn01799): 2-deoxy-alpha-D-ribose 1-phosphate + Uracil <=> 2'-deoxyuridine + phosphate [cytoplasm]. Genes: peg.3310. EC 2.4.2.1, 2.4.2.3, 2.4.2.4
- UDP-glucose:D-glucose-6-phosphate 1-alpha-D-glucosyltransferase (rxn00605): UDP + alpha,alpha-trehalose 6-phosphate + H(+) <=> D-glucose 6-phosphate + UDP-alpha-D-glucose [cytoplasm]. Genes: peg.3493. EC 2.4.1.15
- Maltose:phosphate 1-beta-D-glucosyltransferase (rxn01132): D-glucose + beta-D-glucose 1-phosphate <=> D-maltose + phosphate [cytoplasm]. Genes: peg.2008 and peg.3404. EC 2.4.1.8
- UMP:diphosphate phospho-alpha-D-ribosyltransferase (rxn00711): 5-phospho-alpha-D-ribose 1-diphosphate + Uracil => diphosphate + UMP [cytoplasm]. Genes: peg.1381. EC 2.4.2.9
